Phosphatidylethanolamine biosynthesis in Nilaparvata lugens

Class: Phospholipid metabolism. Proteins placed by automatic annotation (unreviewed entries).

Other members. Genes: A0A1S6KZB0
